Pathway: Graft-versus-host disease - Microtus oregoni (creeping vole)
KEGG pathway morg05332
Organism: Microtus oregoni (creeping vole) (Eukaryotes > Animals > Mammals > Rodents)
Derived from the reference map by orthology, which does not show that the pathway is active here.
Class: Human Diseases > Immune disease

## Interactions and regulation (reference wiring, genes placed by orthology)
* Faslg activates Fas.
* Cd80/Cd86 activates Cd28.
* 121435269 [MHC1] group (121435269 [MHC1], 121435270 [MHC1], 121435271 [MHC1], 121435272 [MHC1], 121435273 [MHC1], 121435274 [MHC1], 121435275 [MHC1], 121435277 [MHC1], 121435283 [MHC1], 121435313 [MHC1], 121435364 [MHC1], 121435376 [MHC1], 121435377 [MHC1], 121435378 [MHC1], 121435379 [MHC1], 121435380 [MHC1], 121435381 [MHC1], 121435382 [MHC1], 121435464 [MHC1], 121435500 [MHC1], 121435594 [MHC1], 121435668 [MHC1], 121435669 [MHC1], 121435693 [MHC1], 121435695 [MHC1], 121435698 [MHC1]) has lost its interaction with 121440401 [KLRC1]/121436427 [KLRD1].

## Genes
* 121435007: granzyme C-like [K01353; EC 3.4.21.79]
* 121435008: granzyme B-like [K01353; EC 3.4.21.79]
* 121435012: granzyme B(G,H)-like isoform X1 [K01353; EC 3.4.21.79]
* Tnf (121435312): tumor necrosis factor isoform X1 [K03156]
* Il1a (121460451): interleukin-1 alpha [K04383]
* Faslg (121455415): tumor necrosis factor ligand superfamily member 6 [K04389]
* Fas (121454281): tumor necrosis factor receptor superfamily member 6 [K04390]
* Il1b (121460531): interleukin-1 beta [K04519]
* Ifng (121456003): interferon gamma [K04687]
* Il6 (121439902): interleukin-6 [K05405]
* Cd80 (121461624): T-lymphocyte activation antigen CD80 [K05412]
* Cd86 (121462063): T-lymphocyte activation antigen CD86 [K05413]
* Il2 (121452714): interleukin-2 [K05429]
* Cd28 (121452787): T-cell-specific surface glycoprotein CD28 [K06470]
* 121436427: killer cell lectin-like receptor subfamily D member 1 [K06516]
* 121440401: NKG2-A/NKG2-B type II integral membrane protein-like [K06541]
* 121435269: H-2 class I histocompatibility antigen, Q10 alpha chain-like isoform X1 [K06751]
* 121435270: H-2 class I histocompatibility antigen, Q10 alpha chain-like isoform X1 [K06751]
* 121435271: H-2 class I histocompatibility antigen, Q10 alpha chain-like isoform X1 [K06751]
* 121435272: H-2 class I histocompatibility antigen, Q10 alpha chain-like isoform X1 [K06751]
* 121435273: H-2 class I histocompatibility antigen, Q10 alpha chain-like isoform X1 [K06751]
* 121435274: H-2 class I histocompatibility antigen, Q10 alpha chain-like isoform X1 [K06751]
* 121435275: H-2 class I histocompatibility antigen, Q10 alpha chain-like isoform X1 [K06751]
* 121435277: RT1 class I histocompatibility antigen, AA alpha chain-like isoform X1 [K06751]
* 121435283: H-2 class I histocompatibility antigen, Q10 alpha chain-like isoform X1 [K06751]
* 121435313: H-2 class I histocompatibility antigen, Q10 alpha chain-like [K06751]
* 121435364: class I histocompatibility antigen, Non-RT1.A alpha-1 chain-like isoform X1 [K06751]
* 121435376: class I histocompatibility antigen, Non-RT1.A alpha-1 chain-like isoform X1 [K06751]
* 121435377: H-2 class I histocompatibility antigen, Q10 alpha chain-like isoform X1 [K06751]
* 121435378: H-2 class I histocompatibility antigen, Q10 alpha chain-like [K06751]
* 121435379: H-2 class I histocompatibility antigen, D-37 alpha chain-like [K06751]
* 121435380: H-2 class I histocompatibility antigen, L-D alpha chain-like [K06751]
* 121435381: H-2 class I histocompatibility antigen, L-D alpha chain-like isoform X1 [K06751]
* 121435382: H-2 class I histocompatibility antigen, D-37 alpha chain-like isoform X1 [K06751]
* 121435464: class I histocompatibility antigen, B alpha chain-like [K06751]
* 121435500: patr class I histocompatibility antigen, A-126 alpha chain-like [K06751]
* 121435594: patr class I histocompatibility antigen, A-2 alpha chain-like [K06751]
* 121435668: class I histocompatibility antigen, Gogo-B*0103 alpha chain-like [K06751]
* 121435669: H-2 class I histocompatibility antigen, Q10 alpha chain-like [K06751]
* 121435693: saoe class I histocompatibility antigen, A alpha chain-like [K06751]
* 121435695: putative HLA class I histocompatibility antigen, alpha chain H [K06751]
* 121435698: patr class I histocompatibility antigen, A-126 alpha chain-like [K06751]
* 121435294: rano class II histocompatibility antigen, A beta chain-like [K06752]
* 121435295: H-2 class II histocompatibility antigen, A beta chain-like [K06752]
* 121435296: H-2 class II histocompatibility antigen, E-S beta chain-like [K06752]
* 121435298: class II histocompatibility antigen, M beta 1 chain [K06752]
* 121435299: class II histocompatibility antigen, M alpha chain [K06752]
* 121435301: HLA class II histocompatibility antigen, DP beta 1 chain-like [K06752]
* 121435302: H-2 class II histocompatibility antigen, I-E alpha chain-like [K06752]
* 121435303: H-2 class II histocompatibility antigen, A-F alpha chain-like [K06752]
* 121435304: RLA class II histocompatibility antigen, DP alpha-1 chain isoform X1 [K06752]
* 121435309: HLA class II histocompatibility antigen, DO alpha chain [K06752]
* 121435311: H-2 class II histocompatibility antigen, E-S beta chain-like isoform X1 [K06752]
* 121435709: HLA class II histocompatibility antigen, DR beta 5 chain-like [K06752]
* 121435710: H-2 class II histocompatibility antigen, E-U alpha chain [K06752]
* 121435711: HLA class II histocompatibility antigen, DO beta chain [K06752]
* Prf1 (121450939): perforin-1 [K07818]
